Bile acid biosynthesis in Leptobrachium leishanense

Class: Lipid metabolism. Proteins placed by automatic annotation (unreviewed entries).

Member: cholesterol 7alpha-monooxygenase (EC 1.14.14.23). Genes: ENSLLEG00000006592.1 (A0A8C5MDK9)
  cholesterol + reduced [NADPH--hemoprotein reductase] + O2 = 7alpha-hydroxycholesterol + oxidized [NADPH--hemoprotein reductase] + H2O + H(+) [RHEA:21812]
Other members. Genes: ENSLLEG00000006537.1 (A0A8C5M7Y0), ENSLLEG00000006592.1 (A0A8C5MB46)
